Organism: Anopheles marajoara. Proteins placed by automatic annotation (unreviewed entries).

Member: cytochrome-c oxidase (EC 7.1.1.9). Genes: COI (E3VLE8)
  4 Fe(II)-[cytochrome c] + O2 + 8 H(+)(in) = 4 Fe(III)-[cytochrome c] + 2 H2O + 4 H(+)(out) [RHEA:11436]

Pathway: oxidative phosphorylation (energy metabolism) in Anopheles marajoara.
